Phagosome - Porcisia hertigi
KEGG pathway phet04145
Organism: Porcisia hertigi (Eukaryotes > Protists > Euglenozoa > Kinetoplasts)
The steps and any description are KEGG's general ones. This genome's genes are matched to them by orthology.
Class: Cellular Processes > Transport and catabolism

Phagocytosis is the process of taking in relatively large particles by a cell, and is a central mechanism in the tissue remodeling, inflammation, and defense against infectious agents. A phagosome is formed when the specific receptors on the phagocyte surface recognize ligands on the particle surface. After formation, nascent phagosomes progressively acquire digestive characteristics. This maturation of phagosomes involves regulated interaction with the other membrane organelles, including recycling endosomes, late endosomes and lysosomes. The fusion of phagosomes and lysosomes releases toxic products that kill most bacteria and degrade them into fragments. However, some bacteria have strategies to escape the bactericidal mechanisms associated with phagocytosis and survive within host phagocytes.

## Interactions and regulation (reference wiring, genes placed by orthology)
Key: -> activation, -| inhibition, => induced expression, =| repressed expression, --- binding, -+- dissociation, ..> indirect effect, -/- lost interaction, ... state change.
the complex of JKF63_04432/JKF63_01983/JKF63_03353 + JKF63_06575 --- the complex of JKF63_06218 group (JKF63_06218, JKF63_06219, JKF63_06220, JKF63_06221, JKF63_06222, JKF63_06223, JKF63_06224, JKF63_06225, JKF63_06226, JKF63_06227, JKF63_06228, JKF63_06229, JKF63_06230) + JKF63_02095 group (JKF63_02095, JKF63_05184, JKF63_07923, JKF63_07925, JKF63_07926, JKF63_07930)
JKF63_06218 group --- JKF63_02095 group

## Genes
JKF63_05684 (94291717): phosphatidylinositol 3-kinase [K00914; EC 2.7.1.137]
JKF63_05981 (94292011): phosphatidylinositol 3-kinase [K00914; EC 2.7.1.137]
JKF63_05122 (94291168): V-type H+-transporting ATPase subunit H [K02144]
JKF63_01930 (94288050): V-type H+-transporting ATPase subunit A [K02145; EC 7.1.2.2]
JKF63_07440 (94293455): V-type H+-transporting ATPase subunit d [K02146]
JKF63_03669 (94289746): V-type H+-transporting ATPase subunit B [K02147]
JKF63_06540 (94292566): V-type H+-transporting ATPase subunit C [K02148]
JKF63_01067 (94287193): V-type H+-transporting ATPase subunit D [K02149]
JKF63_00313 (94286442): V-type H+-transporting ATPase subunit E [K02150]
JKF63_07495 (94293509): V-type H+-transporting ATPase subunit F [K02151]
JKF63_04797 (94290848): V-type H+-transporting ATPase subunit G [K02152]
JKF63_03481 (94289561): V-type H+-transporting ATPase subunit e [K02153]
JKF63_02453 (94288555): V-type H+-transporting ATPase subunit a [K02154]
JKF63_04944 (94290992): V-type H+-transporting ATPase subunit a [K02154]
JKF63_03535 (94289614): V-type H+-transporting ATPase 16kDa proteolipid subunit [K02155]
JKF63_04775 (94290830): V-type H+-transporting ATPase 16kDa proteolipid subunit [K02155]
JKF63_03158 (94289256): V-type H+-transporting ATPase 21kDa proteolipid subunit [K03661]
JKF63_04602 (94290661): protein transport protein SEC61 subunit gamma and related proteins [K07342]
JKF63_06218 (94292245): tubulin alpha [K07374]
JKF63_06219 (94292246): tubulin alpha [K07374]
JKF63_06220 (94292247): tubulin alpha [K07374]
JKF63_06221 (94292248): tubulin alpha [K07374]
JKF63_06222 (94292249): tubulin alpha [K07374]
JKF63_06223 (94292250): tubulin alpha [K07374]
JKF63_06224 (94292251): tubulin alpha [K07374]
JKF63_06225 (94292252): tubulin alpha [K07374]
JKF63_06226 (94292253): tubulin alpha [K07374]
JKF63_06227 (94292254): tubulin alpha [K07374]
JKF63_06228 (94292255): tubulin alpha [K07374]
JKF63_06229 (94292256): tubulin alpha [K07374]
JKF63_06230 (94292257): tubulin alpha [K07374]
JKF63_02095 (94288214): tubulin beta [K07375]
JKF63_05184 (94291230): tubulin beta [K07375]
JKF63_07923 (94293928): tubulin beta [K07375]
JKF63_07925 (94293930): tubulin beta [K07375]
JKF63_07926 (94293931): tubulin beta [K07375]
JKF63_07930 (94293935): tubulin beta [K07375]
JKF63_06575 (94292601): Ras-related protein Rab-7A [K07897; EC 3.6.5.2]
JKF63_03970 (94290043): calreticulin [K08057]
JKF63_03599 (94289677): phosphoinositide-3-kinase, regulatory subunit 4 [K08333; EC 2.7.11.1]
JKF63_06364 (94292391): ubiquitin-like modifier-activating enzyme ATG7 [K08337]
JKF63_05800 (94291831): GABA(A) receptor-associated protein [K08341]
JKF63_05801 (94291832): GABA(A) receptor-associated protein [K08341]
JKF63_05802 (94291833): GABA(A) receptor-associated protein [K08341]
JKF63_05867 (94291898): GABA(A) receptor-associated protein [K08341]
JKF63_02752 (94288853): cysteine protease ATG4 [K08342; EC 3.4.22.-]
JKF63_02045 (94288165): ubiquitin-like-conjugating enzyme ATG3 [K08343]
JKF63_02778 (94288879): vesicle-associated membrane protein 7 [K08515]
JKF63_04492 (94290554): vesicle-associated membrane protein 7 [K08515]
JKF63_04953 (94291001): vesicle-associated membrane protein 7 [K08515]
JKF63_05116 (94291162): vesicle-associated membrane protein 7 [K08515]
JKF63_05760 (94291791): vesicle transport protein SEC22 [K08517]
JKF63_04432 (94290494): dynein cytoplasmic 1 heavy chain [K10413]
JKF63_01983 (94288103): dynein cytoplasmic 2 heavy chain [K10414]
JKF63_03353 (94289434): dynein cytoplasmic 2 heavy chain [K10414]
JKF63_02693 (94288794): dynein cytoplasmic 2 light intermediate chain [K10417]
JKF63_02380 (94288485): dynein light chain LC8-type [K10418]
JKF63_03638 (94289716): dynein light chain LC8-type [K10418]
JKF63_04521 (94290582): dynein light chain LC8-type [K10418]
JKF63_01161 (94287286): dynein light chain roadblock-type [K10419]
JKF63_06586 (94292612): dynein light chain roadblock-type [K10419]
JKF63_06304 (94292331): dynein light chain Tctex-type 1/3 [K10420]
JKF63_06313 (94292340): dynein light chain Tctex-type 1/3 [K10420]
JKF63_07368 (94293384): dynein light chain Tctex-type 1/3 [K10420]
JKF63_07050 (94293071): protein transport protein SEC61 subunit alpha [K10956]
JKF63_03996 (94290069): vacuolar protein sorting-associated protein 11 [K20179]
JKF63_06592 (94292618): vacuolar protein sorting-associated protein 16 [K20180]
JKF63_03254 (94289351): vacuolar protein sorting-associated protein 18 [K20181]
JKF63_04730 (94290785): vacuolar protein sorting-associated protein 33A [K20182]
JKF63_07545 (94293559): Vam6/Vps39-like protein vacuolar protein sorting-associated protein 39 [K20183]
JKF63_02927 (94289028): vacuolar protein sorting-associated protein 41 [K20184]
JKF63_01626 (94287749): vacuolar fusion protein MON1 [K20195]
